Porphyrin and chlorophyll metabolism in Zygosaccharomyces rouxii
Subsystem of ecModel (Yeast-Species-GEMs, ec_Zygosaccharomyces_rouxii_GEM), a genome-scale metabolic model of Zygosaccharomyces rouxii. It holds 13 reactions and 12 genes.

1. glutamyl-tRNA synthetase, EC 6.1.1.17
   ATP + L-glutamate + tRNA(Glu) => AMP + diphosphate + Glu-tRNA(Glu)  (cytoplasm)
   Genes: C5E4X8_ZYGRC

2. glutamyl-tRNA synthetase, EC 6.1.1.17
   ATP + L-glutamate + tRNA(Glu) => AMP + diphosphate + Glu-tRNA(Glu)  (mitochondrion)
   Genes: C5DVD5_ZYGRC

3. 5-aminolevulinate synthase (No1)
   H+ [mitochondrion] + L-glycine [mitochondrion] + succinyl-CoA [mitochondrion] + 0.00042215 prot_C5DQA9 [cytoplasm] => 5-aminolevulinate [mitochondrion] + CO2 [mitochondrion] + CoA [mitochondrion]
   Genes: C5DQA9_ZYGRC

4. ferrochelatase (No1)
   iron(2+) [mitochondrion] + protoporphyrin [mitochondrion] + 0.00092593 prot_C5DWE8 [cytoplasm] => ferroheme b [mitochondrion] + 2 H+ [mitochondrion]
   Genes: C5DWE8_ZYGRC

5. Heme O synthase (No1)
   farnesyl diphosphate [mitochondrion] + ferroheme b [mitochondrion] + H2O [mitochondrion] + 8.4175e-05 prot_C5DYC7 [cytoplasm] => diphosphate [mitochondrion] + heme o [mitochondrion]
   Genes: C5DYC7_ZYGRC

6. porphobilinogen synthase (No1)
   2 5-aminolevulinate + 1.7253e-05 prot_C5DZT6 => H+ + 2 H2O + porphobilinogen  (cytoplasm)
   Genes: C5DZT6_ZYGRC

7. hydroxymethylbilane synthase, EC 2.5.1.61
   H2O + 4 porphobilinogen => 4 ammonium + preuroporphyrinogen  (cytoplasm)
   Genes: C5DQB3_ZYGRC

8. uroporphyrinogen-III synthase, EC 4.2.1.75
   preuroporphyrinogen => H2O + uroporphyrinogen III  (cytoplasm)
   Genes: C5DPU3_ZYGRC

9. uroporphyrinogen methyltransferase, EC 2.1.1.107
   2 S-adenosyl-L-methionine + uroporphyrinogen III => H+ + precorrin-2 + 2 S-adenosyl-L-homocysteine  (cytoplasm)
   Genes: ZYRO0B15796g [C5DSC7_ZYGRC]

10. sirohydrochlorin dehydrogenase, EC 1.3.1.76, 4.99.1.4
   NAD + precorrin-2 => H+ + NADH + sirohydrochlorin  (cytoplasm)
   Genes: C5DT33_ZYGRC

11. sirohydrochlorin ferrochetalase, EC 1.3.1.76, 4.99.1.4
   iron(2+) + sirohydrochlorin => 3 H+ + siroheme  (cytoplasm)
   Genes: C5DT33_ZYGRC

12. uroporphyrinogen decarboxylase (uroporphyrinogen III) (No1)
   4 H+ + uroporphyrinogen III + 0.00087627 prot_C5E0G5 => 4 CO2 + coproporphyrinogen III  (cytoplasm)
   Genes: C5E0G5_ZYGRC

13. coproporphyrinogen oxidase (O2 required), EC 1.3.3.3
   coproporphyrinogen III + 2 H+ + oxygen => 2 CO2 + 2 H2O + protoporphyrinogen  (cytoplasm)
   Genes: C5DU34_ZYGRC